One subsystem of AGORA2 Parabacteroides sp D13, a genome-scale metabolic model of Parabacteroides sp D13, version 2.01: 30 reactions and 31 genes.
Reactions are grouped by the subsystem they have in other AGORA2 strains.

- chorismate + L-glutamine → 4-amino-4-deoxychorismate + L-glutamate in the cytoplasm. 4-amino-4-deoxychorismate synthase (EC 2.6.1.85), encoded by 563193.3.1343_21.peg or 563193.3.1909_22.peg.
- 4-amino-4-deoxychorismate → 4-Aminobenzoate + H+ + Pyruvate in the cytoplasm. 4-aminobenzoate synthase (EC 4.1.3.38), encoded by 563193.3.1908.peg.
- 2-Amino-4-hydroxy-6-hydroxymethyl-7,8-dihydropteridine + 4-Aminobenzoate → Dihydropteroate + H2O in the cytoplasm. dihydropteroate synthase (EC 2.5.1.15), encoded by 563193.3.peg.184.
- ATP + Dihydropteroate + L-glutamate → ADP + 7,8-Dihydrofolate + H+ + phosphate in the cytoplasm. dihydrofolate synthase (EC 6.3.2.12), encoded by 563193.3.1474_11_19.peg.
- 7,8-Dihydrofolate + NADP+ ⇌ Folate + NADPH in the cytoplasm. dihydrofolate reductase (EC 1.5.1.3), encoded by 563193.3.peg.2116 or 563193.3.peg.2504 or 563193.3.peg.605.
- 7,8-Dihydrofolate + H+ + NADPH ⇌ NADP+ + 5,6,7,8-Tetrahydrofolate in the cytoplasm. Dihydrofolate Reductase (EC 1.5.1.3), encoded by 563193.3.2116_12.peg or 563193.3.2504_12.peg or 563193.3.605_12.peg.
- ATP + 4 L-glutamate + 5,6,7,8-Tetrahydrofolate → pentaglutamyl folate (THF) + ADP + 3 H2O + H+ + phosphate in the cytoplasm. Folylpolyglutamate Synthetase (EC 6.3.2.17), encoded by 563193.3.peg.1474.
- ATP + L-glutamate + 5,6,7,8-Tetrahydrofolate → ADP + H+ + phosphate + Tetrahydrofolyl-[Glu](2) in the cytoplasm. TetrahydrofolateL-glutamate gamma-ligase (ADP-forming) (EC 6.3.2.17), encoded by 563193.3.1474_11_19.peg.
- ATP + Formate + 5,6,7,8-Tetrahydrofolate → 10-Formyltetrahydrofolate + ADP + phosphate in the cytoplasm. Formate-Tetrahydrofolate Ligase (EC 6.3.2.17), encoded by 563193.3.peg.1663.
- 10-Formyltetrahydrofolate + ATP + 4 L-glutamate → 10-formyltetrahydrofolate-[Glu](5) + ADP + 3 H2O + H+ + phosphate in the cytoplasm. Folylpolyglutamate Synthetase (10Fthf) (EC 6.3.2.17), encoded by 563193.3.peg.1474.
- H2O + 5,10-Methenyltetrahydrofolate ⇌ 10-Formyltetrahydrofolate + H+ in the cytoplasm. Methenyltetrahydrofolate Cyclohydrolase (EC 3.5.4.9), encoded by 563193.3.peg.1663 or 563193.3.peg.3918.
- 5-Formiminotetrahydrofolate + L-glutamate ⇌ N-Formimidoyl-L-glutamate + H+ + 5,6,7,8-Tetrahydrofolate in the cytoplasm. Glutamate formiminotransferase (EC 2.1.2.5) @ Glutamate formyltransferase, encoded by 563193.3.peg.493.
- 4-Aminobenzoate + 6-hydroxymethyl-dihydropterin pyrophosphate → Dihydropteroate + Diphosphate in the cytoplasm. dihydropteroate synthase (EC 2.5.1.15), encoded by 563193.3.peg.184.
- 2-Amino-4-hydroxy-6-hydroxymethyl-7,8-dihydropteridine diphosphate + 4-Aminobenzoate → Dihydropteroate + Diphosphate in the cytoplasm. dihydropteroate synthase (EC 2.5.1.15), encoded by 563193.3.184.peg.
- 7,8-dihydroneopterin 3-triphosphate(4-) + 3 H2O → Dihydroneopterin + 2 H+ + 3 phosphate in the cytoplasm. alkaline phosphatase (Dihydroneopterin) (EC 3.1.3.1), encoded by (563193.3.peg.1029 and 563193.3.peg.1031) or 563193.3.peg.1555 or 563193.3.peg.2586.
- Dihydroneopterin → 2-Amino-4-hydroxy-6-hydroxymethyl-7,8-dihydropteridine + glycolaldehyde in the cytoplasm. dihydroneopterin aldolase (EC 4.1.2.25), encoded by 563193.3.3995_7.peg.
- 2-Amino-4-hydroxy-6-hydroxymethyl-7,8-dihydropteridine + ATP → 2-Amino-4-hydroxy-6-hydroxymethyl-7,8-dihydropteridine diphosphate + AMP + H+ in the cytoplasm. 2-amino-4-hydroxy-6-hydroxymethyldihydropteridine diphosphokinase (EC 2.7.6.3), encoded by 563193.3.2161.peg or 563193.3.2792.peg.
- Dihydroneopterin → 6-hydroxymethyl dihydropterin + glycolaldehyde in the cytoplasm. dihydroneopterin aldolase (EC 4.1.2.25), encoded by 563193.3.peg.3995.
- 6-hydroxymethyl dihydropterin + ATP → 6-hydroxymethyl-dihydropterin pyrophosphate + AMP + H+ in the cytoplasm. 6-hydroxymethyl-dihydropterin pyrophosphokinase (EC 2.7.6.3), encoded by 563193.3.peg.2161 or 563193.3.peg.2792.
- meso-2,6-Diaminoheptanedioate + H2O + NADP+ ⇌ H+ + L-2-Amino-6-oxopimelate + NADPH + Ammonium in the cytoplasm. Meso-diaminopimelate D-dehydrogenase (EC 1.4.1.16), encoded by 563193.3.3144.peg.
- 7,8-dihydroneopterin 3-triphosphate(4-) + H2O → Dihydroneopterin monophosphate + H+ + Diphosphate in the cytoplasm. Dihydroneopterin triphosphate pyrophosphatase (EC 3.6.1.-), no gene assigned.
- Dihydroneopterin monophosphate + H2O → Dihydroneopterin + phosphate in the cytoplasm. Dihydroneopterin monophosphate dephosphorylase (EC 3.6.1.-), no gene assigned.
- 5-Formiminotetrahydrofolate + 2 H+ ⇌ 5,10-Methenyltetrahydrofolate + Ammonium in the cytoplasm. Formiminotetrahydrofolate Cyclodeaminase (Ec 4.3.1.4) (EC 3.2.1.18), encoded by 563193.3.peg.495.
- 5,10-Methylenetetrahydrofolate + NADP+ ⇌ 5,10-Methenyltetrahydrofolate + NADPH in the cytoplasm. Methylenetetrahydrofolate Dehydrogenase (NADP) (EC 1.5.1.5), encoded by 563193.3.peg.3918.
- 5-formyltetrahydrofolate(2-) + ATP → ADP + 5,10-Methenyltetrahydrofolate + phosphate in the cytoplasm. 5-Formethyltetrahydrofolate Cyclo-Ligase (EC 6.3.3.2), encoded by 563193.3.peg.3933.
- 5-Methyltetrahydrofolate + NADP+ ⇌ 2 H+ + 5,10-Methylenetetrahydrofolate + NADPH in the cytoplasm. methylenetetrahydrofolate reductase NADPH2 (EC 1.5.1.20), encoded by 563193.3.peg.1109.
- GTP + H2O → Formamidopyrimidine nucleoside triphosphate in the cytoplasm. GTP 7, 8-8, 9-Dihydrolase (EC 3.5.4.16), encoded by 563193.3.peg.3662.
- Formamidopyrimidine nucleoside triphosphate + H2O → 2,5-Diaminopyrimidine nucleoside triphosphate + Formate + H+ in the cytoplasm. Formamidopyrimidine Nucleoside Triphosphate 7, 8-8, 9-Dihydrolase (EC 3.5.4.16), encoded by 563193.3.peg.3662.
- 2,5-Diaminopyrimidine nucleoside triphosphate → 2,5-Diamino-6-(5-triphosphoryl-3,4-trihydroxy-2-oxopentyl)- amino-4-oxopyrimidine in the cytoplasm. GTP 7, 8-8, 9-Dihydrolase (EC 3.5.4.16), encoded by 563193.3.peg.3662.
- 7,8-dihydroneopterin 3-triphosphate(4-) + H2O → 2,5-Diamino-6-(5-triphosphoryl-3,4-trihydroxy-2-oxopentyl)- amino-4-oxopyrimidine in the cytoplasm. 2-Amino-4-Hydroxy-6- (Erythro-1, 2, 3-Trihydroxypropyl) Dihydropteridine Triphosphate 7, 8-8, 9-Dihydrolase (EC 3.5.4.16), encoded by 563193.3.peg.3662.

Subsystem: Folate metabolism